Leucine biosynthesis

Organism: Setaria italica
Source: Plant Reactome R-SIT-1119540; GO: L-leucine biosynthetic process (GO:0009098)

Inferred computationally, by protein orthology, from the curated rice pathway; names of forms and residue numbers follow that pathway's proteins.

Part of: Amino acid biosynthesis

Steps, following the curated links (steps without a link are placed after those that make their inputs):

Reaction 1: 2-isopropylmalate synthase
Equation: KIV + Ac-CoA + H2O -> 2-isopropylmalate + CoA-SH
Takes place in: cytosol
Catalysed by: Homologues of 2-isopropylmalate synthase B (LOC_OS11G04670.1), 2-isopropylmalate synthase activity (EC 2.3.3.13)
Where:
  KIV = 3-methyl-2-oxobutanoate
  Ac-CoA = acetyl-CoA(4-)
  2-isopropylmalate = (2S)-2-isopropylmalate(2-)
  CoA-SH = coenzyme A(4-)
  Homologues of 2-isopropylmalate synthase B (LOC_OS11G04670.1) = any of LOC101754154, LOC101767679
Follows, from another pathway: dihydroxy-acid dehydratase (in Valine biosynthesis)
Leads to: step 2

Reaction 2: 3-isopropylmalate dehydratase
Equation: 2-isopropylmalate -> 3-isopropylmalate
Takes place in: cytosol
Catalysed by: 3-isopropylmalate dehydratase, 3-isopropylmalate dehydratase activity (EC 4.2.1.33)
Where:
  3-isopropylmalate = (2R,3S)-3-isopropylmalate(2-)
  3-isopropylmalate dehydratase = any of LOC101758928, LOC101753164, LOC101766127, LOC101779382
Leads to: step 3

Reaction 3: 3-isopropylmalate dehydrogenase
Equation: 3-isopropylmalate + NAD+ -> 2-isopropyl-3-oxosuccinate + NADH + H+
Takes place in: cytosol
Catalysed by: 3-isopropylmalate dehydrogenase [mitochondrial matrix], 3-isopropylmalate dehydrogenase activity (EC 1.1.1.85)
Where:
  2-isopropyl-3-oxosuccinate = (2S)-2-isopropyl-3-oxosuccinate(2-)
  3-isopropylmalate dehydrogenase = any of LOC101754268, LOC101780948, LOC101771779

Reaction 4: Branched-chain amino acid aminotransferase
Equation: KIC + L-Glu -> L-Leu + 2OG
Takes place in: cytosol
Catalysed by: branched-chain-amino-acid transaminase, branched-chain-amino-acid:2-oxoglutarate transaminase activity (EC 2.6.1.42)
Where:
  KIC = 4-methyl-2-oxopentanoate
  L-Glu = L-glutamate(1-)
  L-Leu = L-leucine zwitterion
  2OG = 2-oxoglutarate(2-)
  branched-chain-amino-acid transaminase = any of LOC101783509, LOC101784788, Homologues of aminotransferase domain containing protein (LOC_OS03G01600.1)
  Homologues of aminotransferase domain containing protein (LOC_OS03G01600.1) = any of LOC101764742, LOC101762712

Members (13): LOC101753164, LOC101754154, LOC101754268, LOC101758928, LOC101762712, LOC101764742, LOC101766127, LOC101767679, LOC101771779, LOC101779382, LOC101780948, LOC101783509, LOC101784788